Organism: Lentibacillus persicus. Proteins placed by automatic annotation (unreviewed entries).

Sub-pathway: XMP from xanthine
Step 1 of 1: xanthine phosphoribosyltransferase (EC 2.4.2.22). Genes: xpt (SAMN05216238_101365, A0A1I1SCW9)
  XMP + diphosphate = xanthine + 5-phospho-alpha-D-ribose 1-diphosphate [RHEA:10800]

Pathway: XMP biosynthesis via salvage pathway (purine metabolism) in Lentibacillus persicus.
